MapMan bin: Protein biosynthesis > ribosome biogenesis > small ribosomal subunit (SSU) > SSU proteome > component RPS29
Species: Musa acuminata
Database: MapMan bin assignment (PLAZA 5.0)
Identifier: 17.1.3.1.31
Parent bin: Protein biosynthesis > ribosome biogenesis > small ribosomal subunit (SSU) > SSU proteome

Genes assigned to this bin (6):
Ma01_g21070, Ma03_g19680, Ma06_g09440, Ma06_g18340, Ma06_g25320, Ma10_g11660
